phosphatidylcholine biosynthesis III

Organism: Cucumis sativus
Source: CucumberCyc enzyme list, placed on PMN pathways by enzyme name (computationally predicted pathway/genome database)

Steps:
1. S-adenosyl-L-methionine + O-phosphoethanolamine => H+ + S-adenosyl-L-homocysteine + N-methylethanolamine phosphate (EC 2.1.1.103; 2.1.1.103-RXN)
   enzyme: phosphoethanolamine N-methyltransferase, encoded by Cucsa.121920, Cucsa.136210, Cucsa.383570, Cucsa.165030, Cucsa.011130, Cucsa.111530, Cucsa.111540
2. H+ + N-methylethanolamine phosphate + CTP => CDP-N-methylethanolamine + diphosphate (EC 2.7.7.57; 2.7.7.57-RXN)
   no enzyme is linked to this step in the database
3. CDP-N-methylethanolamine + a 1,2-diacyl-sn-glycerol => a phosphatidyl-N-methylethanolamine + CMP + H+ (EC 2.7.8; RXN4FS-1)
   no enzyme is linked to this step in the database
4. S-adenosyl-L-methionine + a phosphatidyl-N-methylethanolamine => a phosphatidyl-N-dimethylethanolamine + H+ + S-adenosyl-L-homocysteine (EC 2.1.1.71; 2.1.1.71-RXN)
   enzyme: phosphatidyl-N-methylethanolamine N-methyltransferase, encoded by Cucsa.177240
5. S-adenosyl-L-methionine + a phosphatidyl-N-dimethylethanolamine => a phosphatidylcholine + S-adenosyl-L-homocysteine + H+ (EC 2.1.1.71; RXN4FS-2)
   no enzyme is linked to this step in the database

Genes (8): Cucsa.121920, Cucsa.136210, Cucsa.383570, Cucsa.165030, Cucsa.011130, Cucsa.111530, Cucsa.111540, Cucsa.177240

Identifier: PWY4FS-3
Pathway class: Phosphatidylcholine Biosynthesis
Evidence in the reference record: experimental
References: PMID 16666464, 16666397, 7998981

Summary (from the reference record of this pathway):
Phosphatidylcholine is one of the major constituents of membrane phospholipids (see superpathway of phospholipid biosynthesis II (plants)). The phosphatidylcholine biosynthetic pathways vary among different organisms. There are at least four alternative routes have been reported in plants. Two additional routes were reported in animals[PMID 438165] and bacteria[PMID 10858449]. 1) The Kennedy pathway (phosphatidylcholine biosynthesis I) depends on choline kinase and on the availability of choline. 2) The second pathway (phosphatidylcholine biosynthesis II) depends on three consecutive N-methylation steps that are carried out on phospho-bases, phosphoethanolamine, phospho-N-methylethanolamine, and phospho-N-dimethylethanolamine. 3) The third pathway (depicted here) depends on an initial N-methylation with phospho-base phosphoethanolamine, and followed by two downstream N-methylations on phosphatidyl-bases, phosphatidyl-N-methylethanolamine and phosphatidyl-N-dimethylethanolamine. In plants, phosphatidyl-N-methylethanolamine is believed to be derived from CDP-methylethanolamine, whereas in animals, it is a direct methylation product from phosphatidylethanolamine[PMID 438165]. 4) The forth pathway (phosphatidylcholine biosynthesis IV) depends on two N-methylations with phospho-base phosphoethanolamine and phospho-N-methylethanolamine, followed by a downstream N-methylation on phosphatidyl-base phosphatidyl-N-dimethylethanolamine. Radio tracer experiments with crude cell extracts suggested such a pathway in soybean and carrot [PMID 16666464].
